CDP-diacylglycerol biosynthesis in Carnobacterium divergens DSM 20623

Class: Phospholipid metabolism. Proteins placed by automatic annotation (unreviewed entries).

Sub-pathway: CDP-diacylglycerol from sn-glycerol 3-phosphate
Step 3 of 3: phosphatidate cytidylyltransferase (EC 2.7.7.41). Genes: IV74_GL001753 (A0A0R2HMN1)
  a 1,2-diacyl-sn-glycero-3-phosphate + CTP + H(+) = a CDP-1,2-diacyl-sn-glycerol + diphosphate [RHEA:16229]
